Organism: Mycolicibacterium sphagni. Proteins placed by automatic annotation (unreviewed entries).

Sub-pathway: L-valine from pyruvate
Step 1 of 4: acetolactate synthase (EC 2.2.1.6). Genes: CG716_25505 (A0A255D7U1), iolD (CG716_26135, A0A255D995), CG716_23685 (A0A255DB53), CG716_20330 (A0A255DIS7), CG716_17230 (A0A255DLY3), CG716_04140 (A0A255DR70), CG716_11980 (A0A255DRJ1), CG716_03070 (A0A255DSQ2), CG716_03065 (A0A255E2G5)
  2 pyruvate + H(+) = (2S)-2-acetolactate + CO2 [RHEA:25249]
Step 2 of 4: ketol-acid reductoisomerase (NADP(+)) (EC 1.1.1.86); ketol-acid reductoisomerase [NAD(P)(+)] (EC 1.1.1.383). Genes: ilvC (CG716_03060, A0A255DYS2)
  (2R)-2,3-dihydroxy-3-methylbutanoate + NADP(+) = (2S)-2-acetolactate + NADPH + H(+) [RHEA:22068]
  (2R,3R)-2,3-dihydroxy-3-methylpentanoate + NADP(+) = (S)-2-ethyl-2-hydroxy-3-oxobutanoate + NADPH + H(+) [RHEA:13493]
Step 3 of 4: dihydroxy-acid dehydratase (EC 4.2.1.9). Genes: ilvD (CG716_00030, A0A255DU71)
  (2R)-2,3-dihydroxy-3-methylbutanoate = 3-methyl-2-oxobutanoate + H2O [RHEA:24809]
  (2R,3R)-2,3-dihydroxy-3-methylpentanoate = (S)-3-methyl-2-oxopentanoate + H2O [RHEA:27694]
Step 3 of 4: dihydroxy-acid dehydratase (EC 4.2.1.9). Genes: ilvD (CG716_05935, A0A255DP03)
  (2R,3R)-2,3-dihydroxy-3-methylpentanoate = (S)-3-methyl-2-oxopentanoate + H2O [RHEA:27694]
  (2R)-2,3-dihydroxy-3-methylbutanoate = 3-methyl-2-oxobutanoate + H2O [RHEA:24809]
Step 4 of 4: branched-chain-amino-acid transaminase (EC 2.6.1.42). Genes: CG716_28035 (A0A255D5U4)
  L-leucine + 2-oxoglutarate = 4-methyl-2-oxopentanoate + L-glutamate [RHEA:18321]
  L-valine + 2-oxoglutarate = 3-methyl-2-oxobutanoate + L-glutamate [RHEA:24813]
  L-isoleucine + 2-oxoglutarate = (S)-3-methyl-2-oxopentanoate + L-glutamate [RHEA:24801]

Pathway: L-valine biosynthesis (amino-acid biosynthesis) in Mycolicibacterium sphagni.
